Transport, Outer Membrane in Campylobacter iguaniorum 1485E
Subsystem of EMBL GEMs Campylobacter iguaniorum 1485E, a genome-scale metabolic model of Campylobacter iguaniorum 1485E. It holds 19 reactions and 2 genes.
The model file names no subsystems; reactions are grouped by the subsystem or pathway that their identifiers have in BiGG, VMH, KEGG or MetaCyc, so a group may be only a fragment of its pathway.

1. 4-Hydroxybenzoate transport (extracellular) (4HBZtex)
   4-Hydroxybenzoate [extracellular space] ⇌ 4-Hydroxybenzoate [periplasm]
   Genes: WP_038453259.1

2. Aerobactin secretion (to extracellular) (ARBTNtex)
   Aerobactin minus Fe3 [periplasm] + H+ [periplasm] → H+ [cytosol] + Aerobactin minus Fe3 [extracellular space]

3. Aerobactin transport via ton system (extracellular) (ARBTNtonex)
   Aerobactin [extracellular space] + H+ [periplasm] → H+ [cytosol] + Aerobactin [periplasm]

4. Arsenate transporter (extracellular to periplasm) (ASO4tex)
   Arsenate [extracellular space] ⇌ Arsenate [periplasm]
   Genes: WP_038453259.1

5. Butanol transport via diffusion (extracellular to periplasm) (BTOHtex)
   Butanol [extracellular space] ⇌ Butanol [periplasm]
   Genes: WP_038453259.1

6. Benzoate transport via diffusion (extracellular to periplasm) (BZtex)
   Benzoate [extracellular space] ⇌ Benzoate [periplasm]
   Genes: WP_038453259.1

7. Fe-enterobactin transport via ton system (extracellular) (FEENTERtonex)
   Fe-enterobactin [extracellular space] + H+ [periplasm] → H+ [cytosol] + Fe-enterobactin [periplasm]

8. Guanine transport via diffusion (extracellular to periplasm) (GUAtex)
   Guanine [extracellular space] ⇌ Guanine [periplasm]
   Genes: WP_038453259.1

9. Hexadecanoate transport via facilitated irreversible diffusion (extracellular to periplasm) (HDCAtexi)
   Hexadecanoate (n-C16:0) [extracellular space] → Hexadecanoate (n-C16:0) [periplasm]
   Genes: WP_038455228.1

10. Hexadecenoate transport via facilitated irreversible diffusion (extracellular to periplasm) (HDCEAtexi)
   Hexadecenoate (n-C16:1) [extracellular space] → Hexadecenoate (n-C16:1) [periplasm]
   Genes: WP_038455228.1

11. KDO(2)-lipid IV A transport via vector (periplasm to extracellular) (K2L4Atex)
   KDO(2)-lipid IV(A) [periplasm] → KDO(2)-lipid IV(A) [extracellular space]

12. Nitrogen exchange, diffusion (extra-organism to periplasm) (N2tex)
   Nitrogen [extracellular space] ⇌ Nitrogen [periplasm]
   Genes: WP_038453259.1

13. Octadecanoate transport via facilitated irreversible diffusion (extracellular to periplasm) (OCDCAtexi)
   Octadecanoate (n-C18:0) [extracellular space] → Octadecanoate (n-C18:0) [periplasm]
   Genes: WP_038455228.1

14. Octadecenoate (n-C18:1) transport via facilitated irreversible diffusion (extracellular to periplasm) (OCDCEAtexi)
   Octadecenoate (n-C18:1) [extracellular space] → Octadecenoate (n-C18:1) [periplasm]
   Genes: WP_038455228.1

15. Protoheme transport irreversible out via diffusion (periplasm to extracellular) (PHEMEtiex)
   Protoheme [periplasm] → Protoheme [extracellular space]

16. Salmochelin S4 Fe III transport via ton system extracellular (SALCHS4FEtonex)
   H+ [periplasm] + Salmochelin-S4-Fe-III [extracellular space] → H+ [cytosol] + Salmochelin-S4-Fe-III [periplasm]

17. Toluene  outer membrane porin transport (TOLtex)
   Toluene [extracellular space] ⇌ Toluene [periplasm]
   Genes: WP_038453259.1

18. Tetradecanoate transport via facilitated irreversible diffusion (extracellular to periplasm) (TTDCAtexi)
   Tetradecanoate (n-C14:0) [extracellular space] → Tetradecanoate (n-C14:0) [periplasm]
   Genes: WP_038455228.1

19. Tetradecenoate transport via facilitated irreversible diffusion (extracellular to periplasm) (TTDCEAtexi)
   Tetradecenoate (n-C14:1) [extracellular space] → Tetradecenoate (n-C14:1) [periplasm]
   Genes: WP_038455228.1